Organism: Solanum lycopersicum
Source: MapMan bin assignment (MapMan store resource 539)

Genes assigned to this bin (1):
- LOC543838 (phosphatidylserine decarboxylase)

MapMan bin: Lipid metabolism > glycerolipid metabolism > phosphatidylethanolamine biosynthesis > mitochondrial phosphatidylserine decarboxylation pathway > phosphatidylserine decarboxylase
Identifier: 5.2.4.3.3
Parent bin: Lipid metabolism > glycerolipid metabolism > phosphatidylethanolamine biosynthesis > mitochondrial phosphatidylserine decarboxylation pathway
